Organism: Arabidopsis thaliana
Source: MapMan bin assignment (MapMan store resource 532)

Genes assigned to this bin (1):
- VTC4 (Inositol monophosphatase family protein)

MapMan bin: Multi-process regulation > phosphatidylinositol and inositol phosphate system > degradation > myo-inositol-1-phosphate phosphatase
Identifier: 27.6.2.1
Parent bin: Multi-process regulation > phosphatidylinositol and inositol phosphate system > degradation
